# Rab9a
Organism: Rattus norvegicus (translated from human by orthology)
Evidence: text mining, prediction, high-throughput screens or automatic expansion of pathway diagrams; not curated as such by hand
Identifier: Q99P75
Protein name: Ras-related protein Rab-9A

Text-mined or predicted regulation:
- Ulk1 acts on Rab9a [REACH, Sparser; PMID 30511961, 30667375, 32033142, 32302592, 32406208]
- Dnm1l (Dynamin-1-like protein) acts on Rab9a [REACH; PMID 30511961]
- Ppard induces transcription of Rab9a [GEREDB; PMID 19439761]
- Transcription factors without a cited paper, each regulates transcription of Rab9a: Fos, Foxa1, Tfap2c [PAZAR, DoRothEA confidence D]
- Phosphorylation at Ser179 by Ulk1 [REACH, Sparser; PMID 30511961, 30667375, 32033142, 32302592, 32406208]; Dnm1l [REACH; PMID 30511961]